Clusters of the STRING functional association network
Organism: Streptomyces platensis

Glycosyl hydrolase, family 13, catalytic domain, and Glycogen debranching enzyme activity: glgB, mak, treS, glgE1, glgX_1, aml, pulA, malQ, glgX_2, treY, treZ
Mixed, incl. Glucan biosynthetic process, and Glycogen catabolic process: glgB, mak, treS, glgE1, glgX_1, malQ
Glycoside hydrolase, family 65, N-terminal, and Haloacid dehalogenase-like hydrolase: OSY46863.1, OSY46864.1, yieH_2, kojP, pgmB, yfbT
Amino acid/polyamine transporter I: adiC_1, yveA_1, yhdG_4, yhdG_5, dtpT_2, yveA_4
Hydrolase activity, hydrolyzing O-glycosyl compounds, and Aldose 1-epimerase: chiC, rafA, OSY47795.1, nedA, ybbD_1, bga_1, yicI_1, agaA_1, malL_2, OSY46202.1, OSY45680.1, araC_2, bga_2, OSY45376.1, lacZ, OSY44635.1, bglB, mro, bgaB, OSY42300.1, chiD, OSY40858.1, OSY40879.1, OSY40880.1, OSY40208.1, bglA_2, OSY40210.1, prtS, chiA_1, agaA_2, steT, nagJ, ybbD_2, exo, OSY36052.1, pbpE, OSY35710.1, chiA_2, yicI_2
Glycoside hydrolase superfamily, and Alpha-sialidase activity: chiC, rafA, OSY47795.1, nedA, ybbD_1, bga_1, yicI_1, agaA_1, malL_2, OSY46202.1, OSY45680.1, araC_2, bga_2, OSY45376.1, lacZ, OSY44635.1, bglB, mro, bgaB, chiD, OSY40858.1, chiA_1, agaA_2, nagJ, ybbD_2, exo, OSY36052.1, pbpE, OSY35710.1, chiA_2, yicI_2
Mixed, incl. Galactosidase activity, and Alpha-sialidase activity: rafA, nedA, bga_1, yicI_1, agaA_1, malL_2, bga_2, lacZ, OSY44635.1, bglB, mro, bgaB, agaA_2, nagJ, OSY36052.1, yicI_2
Galactosidase activity, and Aldose 1-epimerase: rafA, bga_1, agaA_1, lacZ, mro, bgaB, agaA_2, yicI_2
Alpha-sialidase activity, and Beta-N-acetylglucosaminidase: nedA, bga_2, OSY44635.1, nagJ, OSY36052.1
Mixed, incl. Beta-hexosaminidase, and Glycoside hydrolase family 18, catalytic domain: chiC, ybbD_1, OSY46202.1, OSY45680.1, chiD, OSY40858.1, chiA_1, ybbD_2, exo, pbpE, OSY35710.1, chiA_2
Chitinase II, and Beta-hexosaminidase: chiC, ybbD_1, OSY45680.1, chiD, OSY40858.1, OSY35710.1
UDP-glucuronosyl/UDP-glucosyltransferase, and Cytochrome P450, E-class, group I: oleD_1, eryK, oleD_2, OSY43762.1, ptlI_4, ptlI_5, crtX, OSY41108.1, choD, OSY40301.1, cypX
Mixed, incl. UDP-glycosyltransferase, MGT-like, and Terpene biosynthetic process: oleD_1, eryK, oleD_2, crtX, OSY40301.1, cypX
Mixed, incl. O-Antigen nucleotide sugar biosynthesis, and Nucleotide-diphospho-sugar transferases: tuaD, OSY48224.1, sinR, OSY48226.1, maa, tagH_1, tagG_1, strE_1, OSY47285.1, OSY47068.1, arnB, wbiB, tagF_1, afr_1, strE_2, OSY45857.1, OSY45621.1, OSY45418.1, btrR_2, ydgJ_1, OSY44800.1, wbpA, rmlD, tagE_1, tagF_2, OSY42596.1, galK, galE_2, galT, OSY41918.1, tagD, OSY41920.1, OSY41921.1, ptk, OSY41923.1, OSY41924.1, kanE_2, OSY41926.1, gmd, fcl, epsL_1, OSY41647.1, tagH_2, tagG_2, tagF_3, epsJ_2, galE_3, epsH, tagF_4, gpgS, OSY40508.1, rfbF, hddC_1, OSY38291.1, OSY38022.1, hddC_2, ywqF, gtaB, epsL_2
Mixed, incl. O-Antigen nucleotide sugar biosynthesis, and Nucleotide-diphospho-sugar transferases: tuaD, tagH_1, tagG_1, strE_1, OSY47285.1, OSY47068.1, arnB, wbiB, tagF_1, afr_1, strE_2, OSY45857.1, OSY45621.1, OSY45418.1, btrR_2, ydgJ_1, OSY44800.1, wbpA, rmlD, tagE_1, tagF_2, OSY42596.1, galK, galE_2, galT, OSY41921.1, ptk, OSY41923.1, OSY41924.1, kanE_2, OSY41926.1, gmd, fcl, epsL_1, OSY41647.1, tagH_2, tagG_2, tagF_3, epsJ_2, galE_3, epsH, tagF_4, OSY40508.1, rfbF, hddC_1, OSY38291.1, OSY38022.1, hddC_2, ywqF, gtaB, epsL_2
Mixed, incl. O-Antigen nucleotide sugar biosynthesis, and Bacterial transferase hexapeptide (six repeats): tuaD, strE_1, arnB, wbiB, afr_1, strE_2, OSY45857.1, OSY45621.1, OSY45418.1, btrR_2, ydgJ_1, OSY44800.1, wbpA, rmlD, galK, galE_2, galT, OSY41923.1, OSY41924.1, kanE_2, OSY41926.1, gmd, fcl, galE_3, OSY40508.1, rfbF, hddC_1, OSY38022.1, hddC_2, ywqF, gtaB
O-Antigen nucleotide sugar biosynthesis, and Polyketide sugar unit biosynthesis: tuaD, strE_1, arnB, wbiB, afr_1, strE_2, OSY45857.1, OSY45418.1, btrR_2, ydgJ_1, OSY44800.1, wbpA, rmlD, galK, galE_2, galT, galE_3, OSY38022.1, ywqF, gtaB
Galactose metabolic process, and Nucleotide-sugar metabolic process: tuaD, strE_1, wbiB, strE_2, OSY45418.1, OSY44800.1, rmlD, galK, galE_2, galT, galE_3, OSY38022.1, ywqF, gtaB
UDP-glucuronate metabolic process, and UDP-glucose metabolic process: tuaD, strE_2, OSY38022.1, ywqF, gtaB
Galactose metabolic process: OSY45418.1, OSY44800.1, galK, galE_2, galT, galE_3
DegT/DnrJ/EryC1/StrS aminotransferase, and UDP binding domain: arnB, afr_1, OSY45857.1, btrR_2, wbpA
Mixed, incl. Bacterial transferase hexapeptide (six repeats), and Glycosyltransferase Family 4: OSY45621.1, OSY41923.1, OSY41924.1, kanE_2, OSY41926.1, gmd, fcl, OSY40508.1, rfbF, hddC_1, hddC_2
Bacterial transferase hexapeptide (six repeats), and GDP-mannose metabolic process: kanE_2, OSY41926.1, gmd, fcl, hddC_1
Mixed, incl. CDP-glycerol glycerophosphotransferase, and Polysaccharide transport: tagH_1, tagG_1, OSY47285.1, OSY47068.1, tagF_1, tagE_1, tagF_2, OSY42596.1, OSY41921.1, ptk, epsL_1, OSY41647.1, tagH_2, tagG_2, tagF_3, epsJ_2, epsH, tagF_4, OSY38291.1, epsL_2
Mixed, incl. CDP-glycerol glycerophosphotransferase, and ABC transporter, teichoic acids export TagH-like: tagH_1, tagG_1, tagF_1, tagE_1, tagF_2, tagH_2, tagG_2, tagF_3, epsJ_2, epsH, tagF_4
ABC transporter, teichoic acids export TagH-like, and CDP-glycerol glycerophosphotransferase: tagH_1, tagG_1, tagF_1, tagH_2, tagG_2, tagF_3
Bacterial sugar transferase, and Polysaccharide transport: OSY41921.1, ptk, epsL_1, OSY38291.1, epsL_2
Mixed, incl. UDP-glucose metabolic process, and Hexapeptide repeat of succinyl-transferase: OSY48224.1, sinR, OSY48226.1, maa, gpgS
Mixed, incl. NodB homology domain, and Glycosyl transferase family 2: pgdA_1, crnA, pgdA_2, pgaC_1, OSY37798.1, pgaC_3, OSY37497.1, qacA_9, OSY36719.1, arnC_2, OSY36197.1
NodB homology domain, and Glycosyl transferase family 2: pgdA_1, pgdA_2, pgaC_1, OSY37798.1, pgaC_3
Mixed, incl. ABC transporter, permease, and Lipopolysaccharide metabolic process: OSY45656.1, alsC, rbsA_1, tmpC, yxeP_2, OSY45661.1, legI, OSY45663.1, OSY45664.1, epsJ_1, OSY45666.1, OSY45667.1
Mixed, incl. Acylneuraminate cytidylyltransferase, and Polysaccharide transport: OSY45661.1, legI, OSY45663.1, OSY45664.1, epsJ_1, OSY45666.1
ABC transporter, permease, and Amidohydrolase: OSY45656.1, alsC, rbsA_1, tmpC, yxeP_2
Mixed, incl. Lysin motif, and D-inositol-3-phosphate glycosyltransferase activity: OSY46130.1, OSY46131.1, rpf, pglJ_1, OSY46135.1, birA_1, OSY46138.1
MetI-like superfamily, and Bacterial extracellular solute-binding protein: nagC_2, malX_1, ycjO_1, ycjP_1, bglA_1, malX_2, ycjO_2, sugB_1, sugB_2, sugA_1, OSY47742.1, ycjP_2, lacF_1, malE, OSY46534.1, sugA_2, sugB_3, OSY46456.1, sugA_3, sugB_4, OSY46459.1, araQ_1, lacF_2, msmE_1, OSY46249.1, OSY44936.1, degA_2, malL_3, malX_3, malF, ycjP_3, malL_4, degA_3, OSY44944.1, araQ_2, lacF_3, msmE_2, ugpB, sugC, araQ_3, araP_1, msmE_3, yesO, ycjP_4, ycjO_3, OSY40007.1, araQ_4, araP_2, msmE_4, sugB_5, lacF_4, msmE_5, OSY38197.1, lacF_5, araN
Bacterial extracellular solute-binding protein, and ABC-type maltose transporter activity: nagC_2, malX_1, ycjO_1, ycjP_1, bglA_1, malX_2, ycjO_2, sugB_1, sugB_2, sugA_1, OSY47742.1, ycjP_2, lacF_1, malE, OSY46534.1, sugA_2, sugB_3, OSY46456.1, sugA_3, sugB_4, OSY46459.1, araQ_1, lacF_2, msmE_1, OSY46249.1, araQ_2, lacF_3, msmE_2, ugpB, sugC, araQ_3, araP_1, msmE_3, yesO, ycjP_4, ycjO_3, OSY40007.1, araQ_4, araP_2, msmE_4, sugB_5, lacF_4, msmE_5, OSY38197.1, lacF_5, araN
Bacterial extracellular solute-binding protein, and ABC-type maltose transporter activity: malX_2, ycjO_2, sugB_1, sugB_2, sugA_1, OSY47742.1, ycjP_2, lacF_1, malE, OSY46534.1, sugA_2, sugB_3, araQ_1, lacF_2, msmE_1, OSY46249.1, araQ_2, lacF_3, msmE_2, ugpB, sugC, araQ_3, araP_1, msmE_3, yesO, ycjP_4, ycjO_3, OSY40007.1, araQ_4, araP_2, msmE_4, sugB_5, lacF_4, msmE_5, OSY38197.1, lacF_5, araN
Bacterial extracellular solute-binding protein, and ABC-type maltose transporter activity: malX_2, ycjO_2, sugB_1, sugB_2, sugA_1, OSY47742.1, ycjP_2, lacF_1, malE, OSY46534.1, sugA_2, sugB_3, araQ_1, lacF_2, msmE_1, OSY46249.1, araQ_2, lacF_3, msmE_2, ugpB, sugC, araQ_3, araP_1, msmE_3, araQ_4, araP_2, msmE_4, lacF_5, araN
Bacterial extracellular solute-binding protein, and ABC-type maltose transporter activity: malX_2, ycjO_2, sugB_1, sugB_2, sugA_1, OSY47742.1, ycjP_2, lacF_1, malE, OSY46534.1, sugA_2, sugB_3, ugpB, sugC, araQ_3, araP_1, msmE_3, araQ_4, araP_2, msmE_4, lacF_5, araN
Bacterial extracellular solute-binding protein, and ABC-type maltose transporter activity: malX_2, ycjO_2, sugB_1, sugB_2, sugA_1, OSY47742.1, ycjP_2, lacF_1, malE, OSY46534.1, sugA_2, sugB_3, ugpB, sugC, araQ_3, araP_1, msmE_3
